A KEGG organism pathway
Organism: Candidatus Methylopumilus planktonicus (Prokaryotes > Bacteria > Betaproteobacteria > Methylopumilus)
The steps and any description are KEGG's general ones. This genome's genes are matched to them by orthology.

[Reactions]
- di-trans,poly-cis-Undecaprenyl diphosphate => di-trans,poly-cis-Undecaprenyl phosphate. di-trans,poly-cis-Undecaprenyl diphosphate + H2O <=> di-trans,poly-cis-Undecaprenyl phosphate + Orthophosphate (R05627, EC 3.6.1.27). Catalysed by undecaprenyl-diphosphatase: uppP (BN1208_1354); undecaprenyl-diphosphatase: BN1208_1013.
- UDP-D-glucose + 1,2-Diacyl-sn-glycerol => alpha-Glc-DAG. UDP-D-glucose + 1,2-Diacyl-sn-glycerol <=> UDP + alpha-Glc-DAG (R12902, EC 2.4.1.337). Catalysed by 1,2-diacylglycerol 3-alpha-glucosyltransferase: BN1208_1012.

This pathway is Teichoic acid biosynthesis - Candidatus Methylopumilus planktonicus.
KEGG pathway mbat00552
Class: Metabolism > Glycan biosynthesis and metabolism
